L-homocysteine biosynthesis in Kribbella jejuensis

Class: Amino-acid biosynthesis. Proteins placed by automatic annotation (unreviewed entries).

Sub-pathway: L-homocysteine from S-adenosyl-L-homocysteine
Step 1 of 1: adenosylhomocysteinase (EC 3.13.2.1). Genes: ahcY (FB475_4621, A0A542E8N6)
  S-adenosyl-L-homocysteine + H2O = L-homocysteine + adenosine [RHEA:21708]
